AGORA2 Parabacteroides distasonis ERR1022281, a genome-scale metabolic model of Parabacteroides distasonis ERR1022281: subsystems with one or two reactions
Reactions are grouped by the subsystem they have in other AGORA2 strains.

1. 4-Nitrophenyl phosphate phosphohydrolase, EC 3.1.3.1, 3.1.3.2, 3.1.3.41
   4-nitrophenyl phosphate(2-) + H2O => H+ + phosphate + 4-Hydroxynitrobenzene, p-Nitrophenol  (cytoplasm)
   Genes: ERR1022281.contigs.RAST.CDS.1952 or ERR1022281.contigs.RAST.CDS.57 or ERR1022281.contigs.RAST.CDS.59 or ERR1022281.contigs.RAST.CDS.82
Subsystem: Aminobenzoate degradation

1. acetoin dehydrogenase complex, EC 2.3.1.190
   (R)-Acetoin + CoA + NAD+ <=> Acetaldehyde + Acetyl-CoA + H+ + NADH  (cytoplasm)
   Genes: ERR1022281.contigs.RAST.CDS.2068 and ERR1022281.contigs.RAST.CDS.2068 and ERR1022281.contigs.RAST.CDS.2067 and ERR1022281.contigs.RAST.CDS.2065
Subsystem: Butanoate metabolism

1. 2 aminoethylphosphonate pyruvate transaminase, EC 2.6.1.37
   (2-Aminoethyl)phosphonate + Pyruvate => L-alanine + Phosphonoacetaldehyde  (cytoplasm)
   Genes: ERR1022281.contigs.RAST.CDS.3158
Subsystem: Phosphonate and phosphinate metabolism

1. Alanyl Aminopeptidase (Cys-Gly), EC 3.4.11.1, 3.4.11.2, 3.4.11.23, 3.4.13.-, 3.4.13.18
   L-cysteinylglycine + H2O => L-cysteine + Glycine  (cytoplasm)
   Genes: ERR1022281.contigs.RAST.CDS.1478 or ERR1022281.contigs.RAST.CDS.1763 or ERR1022281.contigs.RAST.CDS.332 or ERR1022281.contigs.RAST.CDS.2765 or ERR1022281.contigs.RAST.CDS.286 or ERR1022281.contigs.RAST.CDS.645 or ERR1022281.contigs.RAST.CDS.645
2. glutathione disulfide reductase, EC 1.8.1.7
   2 Reduced glutathione + NADP+ <=> Oxidized glutathione + H+ + NADPH  (cytoplasm)
Subsystem: Glutathione metabolism

1. Aspartate 1-Decarboxylase, EC 4.1.1.11, 4.1.1.15
   L-aspartate + H+ => beta-alanine + CO2  (cytoplasm)
   Genes: ERR1022281.contigs.RAST.CDS.1346
Subsystem: Beta-alanine metabolism

1. 4-carboxymuconolactone decarboxylase, EC 4.1.1.44
   2-Carboxy-2,5-dihydro-5-oxofuran-2-acetate + H+ => 5-Oxo-4,5-dihydrofuran-2-acetate + CO2  (cytoplasm)
   Genes: ERR1022281.contigs.RAST.CDS.747 or ERR1022281.contigs.RAST.CDS.2043
Subsystem: Benzoate degradation

1. Glucose-1-Phosphate Thymidylyltransferase, EC 2.7.7.24
   dTTP + D-Glucose 1-phosphate + H+ => dTDP-glucose(2-) + Diphosphate  (cytoplasm)
   Genes: ERR1022281.contigs.RAST.CDS.2103
2. DTDPglucose 4, 6-Dehydratase, EC 4.2.1.46
   dTDP-glucose(2-) => dTDP-4-dehydro-6-deoxy-alpha-D-glucose(2-) + H2O  (cytoplasm)
   Genes: ERR1022281.contigs.RAST.CDS.44
Subsystem: Nucleotide sugar metabolism

1. glutamyl-tRNA reductase, EC 1.2.1.70
   L-Glutamyl-tRNA(Glu) + H+ + NADPH => L-Glutamate 1-semialdehyde + NADP+ + tRNA (Glu)  (cytoplasm)
2. Glutamyl-tRNA synthetase, EC 6.1.1.17
   ATP + L-glutamate + tRNA (Glu) => AMP + L-Glutamyl-tRNA(Glu) + Diphosphate  (cytoplasm)
   Genes: ERR1022281.contigs.RAST.CDS.1402
Subsystem: tRNA Charging

1. GTP Cyclohydrolase I, EC 3.5.4.16
   GTP + H2O => 7,8-dihydroneopterin 3-triphosphate(4-) + Formate + H+  (cytoplasm)
   Genes: ERR1022281.contigs.RAST.CDS.2646
2. 6-Pyruvoyltetrahydropterin Synthase, EC 4.2.3.12
   7,8-dihydroneopterin 3-triphosphate(4-) => 6-pyruvoyl-5,6,7,8-tetrahydropterin + triphosphate(5-)  (cytoplasm)
   Genes: ERR1022281.contigs.RAST.CDS.811
Subsystem: Tetrahydrobiopterin metabolism

1. Guanine Phosphoribosyltransferase, EC 2.4.2.22, 2.4.2.7, 2.4.2.8
   Guanine + 5-Phospho-alpha-D-ribose 1-diphosphate => GMP + Diphosphate  (cytoplasm)
   Genes: ERR1022281.contigs.RAST.CDS.3826
2. Hypoxanthine Phosphoribosyltransferase (Hypoxanthine), EC 2.4.2.8
   Hypoxanthine + 5-Phospho-alpha-D-ribose 1-diphosphate => IMP + Diphosphate  (cytoplasm)
   Genes: ERR1022281.contigs.RAST.CDS.3826
Subsystem: Nucleotide salvage pathway

1. Carboxylic Acid Dissociation, EC 4.2.1.1
   CO2 + H2O <=> H+ + Bicarbonate  (cytoplasm)
   Genes: ERR1022281.contigs.RAST.CDS.630
Subsystem: Miscellaneous

1. Isopentenyl-Diphosphate D-Isomerase, EC 5.3.3.2
   Isopentenyl diphosphate <=> Dimethylallyl diphosphate  (cytoplasm)
   Genes: ERR1022281.contigs.RAST.CDS.1074
Subsystem: Squalene and cholesterol synthesis

1. phosphonoacetaldehyde hydrolase, EC 3.11.1.1
   H2O + Phosphonoacetaldehyde => Acetaldehyde + phosphate  (cytoplasm)
   Genes: ERR1022281.contigs.RAST.CDS.3157
Subsystem: Aminophosphonate metabolism

1. Inorganic Diphosphatase, EC 3.6.1.1
   H2O + Diphosphate => H+ + 2 phosphate  (cytoplasm)
2. Inorganic Triphosphatase, EC 3.6.1.25
   H2O + triphosphate(5-) => H+ + phosphate + Diphosphate  (cytoplasm)
Subsystem: Oxidative phosphorylation

1. NADPH protein-disulfide oxidoreductase
   NADP+ + Protein dithiol <=> H+ + NADPH + Protein disulfide  (cytoplasm)
   Genes: ERR1022281.contigs.RAST.CDS.2274
2. Peptide-methionine thioredoxin-disulfide S-oxidoreductase
   H2O + Peptide-L-methionine + Oxidized thioredoxin <=> Peptide-L-methionine (R)-S-oxide + Reduced thioredoxin  (cytoplasm)
   Genes: ERR1022281.contigs.RAST.CDS.3998
Subsystem: Others

1. RE1944, EC 2.3.1.65
   ATP + Lipoate <=> lipoyl-AMP(1-) + Diphosphate  (cytoplasm)
   Genes: ERR1022281.contigs.RAST.CDS.2066
Subsystem: Lipoate metabolism

1. Sulfate adenyltransferase, EC 2.7.7.4
   ATP + GTP + H2O + sulfate => 5-adenylyl sulfate(2-) + GDP + phosphate + Diphosphate  (cytoplasm)
   Genes: ERR1022281.contigs.RAST.CDS.1998 and ERR1022281.contigs.RAST.CDS.1999
2. Thioredoxin reductase (EC 1.8.1.9)
   H+ + NADPH + Oxidized thioredoxin <=> NADP+ + Reduced thioredoxin  (cytoplasm)
   Genes: ERR1022281.contigs.RAST.CDS.3543
Subsystem: Sulfur metabolism